A KEGG organism pathway
Organism: Glutamicibacter mishrai (Prokaryotes > Bacteria > Actinomycetota > Glutamicibacter)
The steps and any description are KEGG's general ones. This genome's genes are matched to them by orthology.
Only part of this genome's gene assignments is listed here.

Genes:
* NMP99_03855: glycosyl hydrolase-related protein [K01191; EC 3.2.1.24]

The pathway described above: Other glycan degradation - Glutamicibacter mishrai
KEGG pathway gmi00511
Class: Metabolism > Glycan biosynthesis and metabolism
